Pathway: Taurine and hypotaurine metabolism - Rhagoletis zephyria (snowberry fruit fly)
KEGG pathway rze00430
Organism: Rhagoletis zephyria (snowberry fruit fly) (Eukaryotes > Animals > Insects > Diptera)
Projected from a reference pathway through KEGG orthologs, so not all of it need apply to this organism.
Class: Metabolism > Metabolism of other amino acids

Reactions:
* L-Cysteine => 3-Sulfino-L-alanine. L-Cysteine + Oxygen <=> 3-Sulfino-L-alanine (R00893, EC 1.13.11.20). Catalysed by cysteine dioxygenase: 108372224.
* L-Cysteate => Taurine. L-Cysteate <=> Taurine + CO2 (R01682, EC 4.1.1.15, 4.1.1.29). Catalysed by glutamate decarboxylase: 108380598; sulfinoalanine decarboxylase / aspartate 1-decarboxylase: 108359880, b (108371911).
* Taurine => 5-L-Glutamyl-taurine. (5-L-Glutamyl)-peptide + Taurine <=> Peptide + 5-L-Glutamyl-taurine (R01687, EC 2.3.2.2). Catalysed by gamma-glutamyltranspeptidase / glutathione hydrolase / leukotriene-C4 hydrolase: 108376264, 108369011, 108378729, 108371020.
* 3-Sulfino-L-alanine => Hypotaurine. 3-Sulfino-L-alanine <=> Hypotaurine + CO2 (R02466, EC 4.1.1.15, 4.1.1.29). Catalysed by glutamate decarboxylase: 108380598; sulfinoalanine decarboxylase / aspartate 1-decarboxylase: 108359880, b.
* Hypotaurine => Taurine. Hypotaurine + NADPH + H+ + Oxygen <=> Taurine + NADP+ + H2O (R12959, EC 1.8.1.-). Catalysed by dimethylaniline monooxygenase (N-oxide forming) / hypotaurine monooxygenase: 108380798, 108375289.
* Cysteamine => Hypotaurine. Cysteamine + Oxygen <=> Hypotaurine (R02467, EC 1.13.11.19). Catalysed by cysteamine dioxygenase: 108358231.
